Chorismate biosynthesis in Chromatium okenii

Class: Metabolic intermediate biosynthesis. Proteins placed by automatic annotation (unreviewed entries).

Sub-pathway: chorismate from D-erythrose 4-phosphate and phosphoenolpyruvate
Step 1 of 7: 3-deoxy-7-phosphoheptulonate synthase (EC 2.5.1.54). Genes: CXB77_11245 (A0A2S7XRG0)
  D-erythrose 4-phosphate + phosphoenolpyruvate + H2O = 7-phospho-2-dehydro-3-deoxy-D-arabino-heptonate + phosphate [RHEA:14717]
Step 2 of 7: 3-dehydroquinate synthase (EC 4.2.3.4). Genes: aroB (CXB77_06615, A0A2S7XRZ3)
  7-phospho-2-dehydro-3-deoxy-D-arabino-heptonate = 3-dehydroquinate + phosphate [RHEA:21968]
Step 3 of 7: 3-dehydroquinate dehydratase (EC 4.2.1.10). Genes: aroQ (CXB77_03355, A0A2S7XU84)
  3-dehydroquinate = 3-dehydroshikimate + H2O [RHEA:21096]
Step 4 of 7: shikimate dehydrogenase (NADP(+)) (EC 1.1.1.25). Genes: aroE (CXB77_08320, A0A2S7XQR4)
  shikimate + NADP(+) = 3-dehydroshikimate + NADPH + H(+) [RHEA:17737]
Step 5 of 7: shikimate kinase (EC 2.7.1.71). Genes: aroK (CXB77_06620, A0A2S7XSQ6)
  shikimate + ATP = 3-phosphoshikimate + ADP + H(+) [RHEA:13121]
Step 6 of 7: 3-phosphoshikimate 1-carboxyvinyltransferase (EC 2.5.1.19). Genes: aroA (CXB77_09890, A0A2S7XR35)
  3-phosphoshikimate + phosphoenolpyruvate = 5-O-(1-carboxyvinyl)-3-phosphoshikimate + phosphate [RHEA:21256]
Step 7 of 7: chorismate synthase (EC 4.2.3.5). Genes: aroC (CXB77_12930, A0A2S7XP28)
  5-O-(1-carboxyvinyl)-3-phosphoshikimate = chorismate + phosphate [RHEA:21020]
